Vitamin B2 metabolism in Pseudomonas mendocina EGD AQ5
Subsystem of AGORA2 Pseudomonas mendocina EGD AQ5, a genome-scale metabolic model of Pseudomonas mendocina EGD AQ5, version 2.01. It holds 12 reactions and 12 genes.
Reactions are grouped by the subsystem they have in other AGORA2 strains.

1. 3,4-Dihydroxy-2-butanone-4-phosphate synthase, EC 4.1.99.12
   D-ribulose 5-phosphate(2-) => 3,4-dihydroxy-2-butanone 4-phosphate + Formate + H+  (cytoplasm)
   Genes: O203_RS40675 and (O203_RS40640 or O203_RS40675)

2. riboflavin synthase, EC 2.5.1.9
   4-(1-D-Ribitylamino)-5-aminouracil + 3,4-dihydroxy-2-butanone 4-phosphate => 6,7-Dimethyl-8-(1-D-ribityl)lumazine + 2 H2O + phosphate  (cytoplasm)
   Genes: O203_RS40670

3. riboflavin synthase, EC 2.5.1.9
   2 6,7-Dimethyl-8-(1-D-ribityl)lumazine => 4-(1-D-Ribitylamino)-5-aminouracil + Riboflavin  (cytoplasm)
   Genes: O203_RS40680

4. Riboflavin Kinase, EC 2.7.1.26
   ATP + Riboflavin => ADP + FMN + H+  (cytoplasm)
   Genes: O203_RS30595 and O203_RS30595

5. FMN Adenylyltransferase, EC 2.7.7.2
   ATP + FMN + H+ => FAD + Diphosphate  (cytoplasm)
   Genes: O203_RS30595 and O203_RS30595

6. FMN reductase, EC 1.5.1.29
   FMN + H+ + NADH => Reduced FMN + NAD+  (cytoplasm)
   Genes: O203_RS47835

7. Ferroxidase, EC 1.16.3.1
   4 Fe2+ + 4 H+ + O2 => 4 Fe3+ + 2 H2O  (cytoplasm)
   Genes: O203_RS31970

8. GTP cyclohydrolase II, EC 3.5.4.25
   GTP + 3 H2O => 2,5-Diamino-6-hydroxy-4-(5-phosphoribosylamino)-pyrimidine + Formate + 2 H+ + Diphosphate  (cytoplasm)
   Genes: O203_RS40675 or O203_RS40640

9. diaminohydroxyphosphoribosylaminopyrimidine deaminase, EC 3.5.4.26
   2,5-Diamino-6-hydroxy-4-(5-phosphoribosylamino)-pyrimidine + H2O + H+ => 5-Amino-6-(5-phosphoribosylamino)uracil + Ammonium  (cytoplasm)
   Genes: O203_RS40685 and O203_RS40685

10. 5-amino-6-(5-phosphoribosylamino)uracil reductase, EC 1.1.1.193
   5-Amino-6-(5-phosphoribosylamino)uracil + H+ + NADPH => 5-Amino-6-(5-phosphoribitylamino)uracil + NADP+  (cytoplasm)
   Genes: O203_RS40685

11. GTP diphosphokinase, EC 2.7.6.5
   ATP + GTP => AMP + Guanosine 3-diphosphate 5-triphosphate + H+  (cytoplasm)
   Genes: O203_RS44020 or O203_RS48185

12. 5-Nucleotidase (dTMP), EC 3.1.3.35, 3.1.3.5, 3.1.3.89
   H2O + NMN => phosphate + N-Ribosylnicotinamide  (cytoplasm)
   Genes: O203_RS36715 or O203_RS30830

Genes: O203_RS40685, O203_RS40675, O203_RS40640, O203_RS31970, O203_RS30595, O203_RS47835, O203_RS44020, O203_RS48185, O203_RS36715, O203_RS30830, O203_RS40670, O203_RS40680